9823 (GEMsforTrophicLevels): Metabolism of other amino acids
Organism: Sus scrofa
22 reactions and 28 genes.

- ATP + H+ + selenate => adenylylselenate + PPi in the cytosol. HMR_7128 (EC 2.7.7.4), encoded by PAPSS2 or PAPSS1.
- adenylylselenate + ATP => 3-phosphoadenylylselenate + ADP + H+ in the cytosol. HMR_7129 (EC 2.7.1.25), encoded by PAPSS2 or PAPSS1.
- 3-phosphoadenylylselenate + NADPH => H+ + NADP+ + PAP + selenite in the cytosol. HMR_7130, no gene assigned.
- 4 H+ + 3 NADPH + selenite <=> 3 H2O + 3 NADP+ + selenide in the cytosol. HMR_7131 (EC 1.8.1.9), encoded by TXNRD1 or TXNRD2 or TXNRD3.
- ATP + H2O + selenide => AMP + Pi + selenophosphate in the cytosol. HMR_7132 (EC 2.7.9.3), encoded by SEPHS1.
- alanine + H+ + pyridoxal-phosphate + selenide <=> pyridoxine-phosphate + selenocysteine in the cytosol. HMR_7133 (EC 4.4.1.16), encoded by SCLY.
- H2O + selenocystathionine <=> 2-oxobutyrate + H+ + NH3 + selenocysteine in the cytosol. HMR_7134 (EC 4.4.1.1), encoded by CTH.
- H2O + selenomethionine <=> 2-oxobutyrate + H+ + methaneselenol + NH3 in the cytosol. HMR_7137 (EC 4.4.1.1), encoded by CTH.
- H+ + SAH + se-methyl-L-selenocysteine <=> SAM + selenocysteine in the cytosol. HMR_7140 (EC 2.1.1.9), no gene assigned.
- H2O + selenocystathionine => selenohomocysteine + serine in the cytosol. HMR_7135 (EC 4.2.1.22), encoded by CBS.
- H2O + se-adenosyl-L-selenohomocysteine <=> adenosine + selenohomocysteine in the cytosol. HMR_7136 (EC 3.3.1.1), encoded by AHCYL1 or AHCY or AHCYL2.
- H+ + NADPH + O2 + selenomethionine => H2O + NADP+ + selenomethionine-se-oxide in the cytosol. HMR_7138 (EC 1.14.13.8), encoded by FMO5 or FMO4 or FMO2 or FMO1 or FMO3. PMID 17173378, 15037206.
- ATP + H2O + selenomethionine <=> Pi + PPi + se-adenosylselenomethionine in the cytosol. HMR_7139 (EC 2.5.1.6), encoded by MAT1A or MAT2B or MAT2A.
- H2O + se-methyl-L-selenocysteine => H+ + methaneselenol + NH3 + pyruvate in the cytosol. HMR_7141 (EC 4.4.1.16), encoded by SCLY.
- ATP + selenomethionine + tRNA(met) => AMP + PPi + selenomethionyl-tRNA(met) in the cytosol. HMR_7620 (EC 6.1.1.10), encoded by MARS1 or MARS2.
- D-alanine + H2O + O2 => H+ + H2O2 + NH3 + pyruvate in the peroxisome. HMR_7647 (EC 1.4.3.3), encoded by DAO.
- DNA + se-adenosylselenomethionine => DNA-5-methylcytosine + H+ + se-adenosyl-L-selenohomocysteine in the nucleus. HMR_8640 (EC 2.1.1.37), encoded by (DNMT3B and DNMT1) or TRDMT1 or DNMT3L or DNMT3A.
- D-arginine + H2O + O2 => 5-guanidino-2-oxopentanoate + H+ + H2O2 + NH3 in the peroxisome. HMR_8689 (EC 1.4.3.3), encoded by DAO.
- D-ornithine + H2O + O2 => 5-amino-2-oxopentanoic acid + H+ + H2O2 + NH3 in the peroxisome. HMR_8690 (EC 1.4.3.3), encoded by DAO.
- 5-methyl-THF + selenohomocysteine => H+ + THF + selenomethionine in the nucleus. Methionine Synthase (EC 2.1.1.13), no gene assigned.
- 5-methyl-THF + selenohomocysteine => H+ + selenomethionine + THF in the endoplasmic reticulum. Methionine Synthase (EC 2.1.1.13), no gene assigned.
- H+ + NADPH + O2 + selenomethionine => H2O + NADP+ + selenomethionine-se-oxide in the endoplasmic reticulum. Flavin-Containing Monooxygenase (EC 1.14.13.8), encoded by FMO5 or FMO4 or FMO2 or FMO1 or FMO3.

Genes: PAPSS2, PAPSS1, TXNRD1, TXNRD2, TXNRD3, SEPHS1, SCLY, CTH, CBS, AHCYL1, AHCY, AHCYL2, FMO5, FMO4, FMO2, FMO1, FMO3, MAT1A, MAT2B, MAT2A, MARS1, MARS2, DAO, DNMT3B, DNMT1, TRDMT1, DNMT3L, DNMT3A